Acarbose and validamycin biosynthesis - Saccharopolyspora sp. ASAGF58
KEGG pathway sacg00525
Organism: Saccharopolyspora sp. ASAGF58 (Prokaryotes > Bacteria > Actinomycetota > Saccharopolyspora)
The steps and any description are KEGG's general ones. This genome's genes are matched to them by orthology.
Class: Metabolism > Biosynthesis of other secondary metabolites

[Reactions]
* D-Glucose 1-phosphate => dTDP-glucose. dTTP + D-Glucose 1-phosphate <=> Diphosphate + dTDP-glucose (R02328, EC 2.7.7.24). Catalysed by glucose-1-phosphate thymidylyltransferase: rfbA (FDZ84_09200).
* dTDP-glucose => dTDP-4-oxo-6-deoxy-D-glucose. dTDP-glucose <=> dTDP-4-oxo-6-deoxy-D-glucose + H2O (R06513, EC 4.2.1.46). Catalysed by dTDP-glucose 4,6-dehydratase: rfbB (FDZ84_07270).

[Compounds on the reference map, across all species]
D-Glucose 1-phosphate; dTDP-glucose; dTDP-4-amino-4,6-dideoxy-D-glucose; Acarbose; dTDP-4-oxo-6-deoxy-D-glucose; Validamycin A; 2-epi-5-epi-Valiolone; 2-epi-5-epi-Valiolone 7-phosphate; 5-epi-Valiolone 7-phosphate; 5-epi-Valiolone; 2-Keto-5-epi-valiolone; Valienone; Valienone 7-phosphate; Salbostatin; Cetoniacytone A; Validoxylamine A; alpha-D-Sedoheptulopyranose 7-phosphate; Acarbose 7IV-phosphate; 5-epi-Valiolol 7-phosphate; 1-epi-Valienol 7-phosphate; 1,7-Diphospho-1-epi-valienol; NDP-1-epi-valienol 7-phosphate; dTDP-acarviose-7-phosphate; 1-epi-Valienol 1-phosphate; NDP-1-epi-valienol; Salbostatin 6'-phosphate; Validamine 7-phosphate; Validone 7-phosphate; Validoxylamine A 7'-phosphate; 2-Amino-5-epi-valiolone; 2-Aminovalienone; Cetoniacytone B; Validamycin B; Valienol 1-phosphate; GDP-valienol; Valienol 7-phosphate

[Related pathways]
* Pentose phosphate pathway; Amino sugar and nucleotide sugar metabolism
